Methylglyoxal degradation in Dentipellis fragilis

Class: Secondary metabolite metabolism. Proteins placed by automatic annotation (unreviewed entries).

Sub-pathway: (R)-lactate from methylglyoxal
Step 1 of 2: lactoylglutathione lyase (EC 4.4.1.5). Genes: EVG20_g3034 (A0A4Y9Z8L7)
  (R)-S-lactoylglutathione = methylglyoxal + glutathione [RHEA:19069]
Step 2 of 2: hydroxyacylglutathione hydrolase (EC 3.1.2.6). Genes: EVG20_g5742 (A0A4Y9YTE9)
  an S-(2-hydroxyacyl)glutathione + H2O = a 2-hydroxy carboxylate + glutathione + H(+) [RHEA:21864]
